Organism: Salvia bowleyana
Source: MapMan bin assignment (PLAZA 5.0)

Genes assigned to this bin (4):
SalBow1G8039, SalBow6G0692, SalBow6G3034, SalBow6G4583

MapMan bin: RNA biosynthesis > transcriptional regulation > C2C2 transcription factor superfamily > GATA trancription factor families > transcription factor (C-GATA)
Identifier: 15.5.1.3.2
Parent bin: RNA biosynthesis > transcriptional regulation > C2C2 transcription factor superfamily > GATA trancription factor families
